A KEGG organism pathway
Organism: Crassaminicella indica (Prokaryotes > Bacteria > Clostridia > Crassaminicella)
The steps and any description are KEGG's general ones. This genome's genes are matched to them by orthology.

Reactions
  L-Glutamate <=> Ammonia + 2-Oxoglutarate. L-Glutamate + NADP+ + H2O <=> 2-Oxoglutarate + Ammonia + NADPH + H+ (R00248, EC 1.4.1.13, 1.4.1.4). Catalysed by glutamate dehydrogenase (NADP+): gdhA (KVH43_01905), gdhA (KVH43_07420); glutamate synthase (NADPH) small chain: KVH43_02105.
  L-Glutamine + 2-Oxoglutarate => L-Glutamate. 2 L-Glutamate + NADP+ <=> L-Glutamine + 2-Oxoglutarate + NADPH + H+ (R00114, EC 1.4.1.13). Catalysed by glutamate synthase (NADPH) small chain: KVH43_02105.
  L-Glutamate => L-Glutamine. ATP + L-Glutamate + Ammonia <=> ADP + Orthophosphate + L-Glutamine (R00253, EC 6.3.1.2). Catalysed by glutamine synthetase: KVH43_01105, glnA (KVH43_01305).
  L-Glutamine => Ammonia + L-Glutamate. L-Glutamine + H2O <=> L-Glutamate + Ammonia (R00256, EC 3.5.1.2, 6.3.5.5). Catalysed by glutaminase: glsA (KVH43_04185); carbamoyl-phosphate synthase large subunit: carB (KVH43_05155); carbamoyl-phosphate synthase small subunit: carA (KVH43_05150).
  L-Glutamine => Carbamoyl phosphate. 2 ATP + L-Glutamine + HCO3- + H2O <=> 2 ADP + Orthophosphate + L-Glutamate + Carbamoyl phosphate (R00575, EC 6.3.5.5). Catalysed by carbamoyl-phosphate synthase large subunit: carB; carbamoyl-phosphate synthase small subunit: carA.
  L-Glutamine => D-Glucosamine 6-phosphate. L-Glutamine + D-Fructose 6-phosphate <=> L-Glutamate + D-Glucosamine 6-phosphate (R00768, EC 2.6.1.16). Catalysed by glutamine---fructose-6-phosphate transaminase (isomerizing): glmS (KVH43_02480).
  L-Glutamine => 5-Phosphoribosylamine. 5-Phosphoribosylamine + Diphosphate + L-Glutamate <=> L-Glutamine + 5-Phospho-alpha-D-ribose 1-diphosphate + H2O (R01072, EC 2.4.2.14). Catalysed by amidophosphoribosyltransferase: purF (KVH43_07680).
  Pyruvate => L-Alanine. L-Alanine + NAD+ + H2O <=> Pyruvate + Ammonia + NADH + H+ (R00396, EC 1.4.1.1). Catalysed by alanine dehydrogenase: ald (KVH43_11930).
  L-Aspartate <=> Oxaloacetate. L-Aspartate + 2-Oxoglutarate <=> Oxaloacetate + L-Glutamate (R00355, EC 2.6.1.1). Catalysed by aspartate aminotransferase: KVH43_02710, KVH43_07500, KVH43_09820.
  L-Aspartate => Oxaloacetate. L-Aspartate + H2O + Oxygen <=> Oxaloacetate + Ammonia + Hydrogen peroxide (R00357, EC 1.4.3.16). Catalysed by L-aspartate oxidase: nadB (KVH43_04985).
  L-Aspartate => L-Asparagine. ATP + L-Aspartate + Ammonia <=> AMP + Diphosphate + L-Asparagine (R00483, EC 6.3.1.1). Catalysed by aspartate--ammonia ligase: asnA (KVH43_08530).
  L-Asparagine => L-Aspartate. L-Asparagine + H2O <=> L-Aspartate + Ammonia (R00485, EC 3.5.1.1). Catalysed by L-asparaginase: KVH43_00295.
  L-Aspartate <=> D-Aspartate (R00491, EC 5.1.1.13). Catalysed by aspartate racemase: KVH43_00680.
  L-Aspartate => N6-(1,2-Dicarboxyethyl)-AMP. GTP + IMP + L-Aspartate <=> GDP + Orthophosphate + N6-(1,2-Dicarboxyethyl)-AMP (R01135, EC 6.3.4.4). Catalysed by adenylosuccinate synthase: KVH43_04490.
  N6-(1,2-Dicarboxyethyl)-AMP => Fumarate. N6-(1,2-Dicarboxyethyl)-AMP <=> Fumarate + AMP (R01083, EC 4.3.2.2). Catalysed by adenylosuccinate lyase: purB (KVH43_12130).
  L-Aspartate => N-Carbamoyl-L-aspartate. Carbamoyl phosphate + L-Aspartate <=> Orthophosphate + N-Carbamoyl-L-aspartate (R01397, EC 2.1.3.2). Catalysed by aspartate carbamoyltransferase catalytic subunit: pyrB (KVH43_07025).

The pathway described above: Alanine, aspartate and glutamate metabolism - Crassaminicella indica
KEGG pathway cras00250
Class: Metabolism > Amino acid metabolism
